Ubiquinone biosynthesis in Camelus dromedarius

Class: Cofactor biosynthesis. Proteins placed by automatic annotation (unreviewed entries).

Member: 4-hydroxybenzoate polyprenyltransferase (EC 2.5.1.39). Genes: COQ2 (Cadr_000001969, A0A5N4EFR3)
  an all-trans-polyprenyl diphosphate + 4-hydroxybenzoate = a 4-hydroxy-3-(all-trans-polyprenyl)benzoate + diphosphate [RHEA:44504]
  all-trans-decaprenyl diphosphate + 4-hydroxybenzoate = 4-hydroxy-3-(all-trans-decaprenyl)benzoate + diphosphate [RHEA:44564]
  all-trans-nonaprenyl diphosphate + 4-hydroxybenzoate = 4-hydroxy-3-(all-trans-nonaprenyl)benzoate + diphosphate [RHEA:17709]
Member: 4-hydroxybenzoate polyprenyltransferase (EC 2.5.1.39). Genes: Cadr_000013219 (A0A5N4DBA4)
  all-trans-decaprenyl diphosphate + 4-hydroxybenzoate = 4-hydroxy-3-(all-trans-decaprenyl)benzoate + diphosphate [RHEA:44564]
  menadiol + (2E,6E,10E)-geranylgeranyl diphosphate = menaquinol-4 + diphosphate [RHEA:74083]
Member: 2-methoxy-6-polyprenyl-1,4-benzoquinol methylase (EC 2.1.1.201). Genes: COQ5 (Cadr_000028040, A0A5N4C893)
  2-methoxy-6-(all-trans-decaprenyl)benzene-1,4-diol + S-adenosyl-L-methionine = 5-methoxy-2-methyl-3-(all-trans-decaprenyl)benzene-1,4-diol + S-adenosyl-L-homocysteine + H(+) [RHEA:44764]
Member: 3-demethoxyubiquinol 3-hydroxylase (EC 1.14.99.60). Genes: COQ7 (Cadr_000024036, A0A5N4CWR1)
  a 5-methoxy-2-methyl-3-(all-trans-polyprenyl)benzene-1,4-diol + AH2 + O2 = a 3-demethylubiquinol + A + H2O [RHEA:50908]
Member: polyprenyldihydroxybenzoate methyltransferase (EC 2.1.1.114); 3-demethylubiquinol 3-O-methyltransferase (EC 2.1.1.64). Genes: COQ3 (Cadr_000010067, A0A5N4DWT3)
  a 3-demethylubiquinone + S-adenosyl-L-methionine = a ubiquinone + S-adenosyl-L-homocysteine [RHEA:81215]
  3,4-dihydroxy-5-(all-trans-decaprenyl)benzoate + S-adenosyl-L-methionine = 4-hydroxy-3-methoxy-5-(all-trans-decaprenyl)benzoate + S-adenosyl-L-homocysteine + H(+) [RHEA:44492]
  3-demethylubiquinol-10 + S-adenosyl-L-methionine = ubiquinol-10 + S-adenosyl-L-homocysteine + H(+) [RHEA:44412]
Member: 4-hydroxy-3-polyprenylbenzoate 5-hydroxylase (EC 1.14.15.45); 2-methoxy-6-polyprenylphenol 4-hydroxylase (EC 1.14.15.46). Genes: COQ6 (Cadr_000006213, A0A5N4E2M7)
  4-hydroxy-3-(all-trans-decaprenyl)benzoate + 2 reduced [2Fe-2S]-[ferredoxin] + O2 + 2 H(+) = 3,4-dihydroxy-5-(all-trans-decaprenyl)benzoate + 2 oxidized [2Fe-2S]-[ferredoxin] + H2O [RHEA:81259]
  2-methoxy-6-(all-trans-decaprenyl)phenol + 2 reduced [2Fe-2S]-[ferredoxin] + O2 + 2 H(+) = 2-methoxy-6-(all-trans-decaprenyl)benzene-1,4-diol + 2 oxidized [2Fe-2S]-[ferredoxin] + H2O [RHEA:81295]
Member: 4-hydroxy-3-methoxy-5-polyprenylbenzoate decarboxylase (EC 4.1.1.130). Genes: COQ4 (Cadr_000016296, A0A5N4EAP4)
  4-hydroxy-3-methoxy-5-(all-trans-decaprenyl)benzoate + H(+) = 2-methoxy-6-(all-trans-decaprenyl)phenol + CO2 [RHEA:81275]
Member: 2-methoxy-6-polyprenylphenol 4-hydroxylase (EC 1.14.15.46); 4-hydroxy-3-polyprenylbenzoate 5-hydroxylase (EC 1.14.15.45). Genes: COQ6 (Cadr_000006213, A0A5N4E1Q4)
  2-methoxy-6-(all-trans-decaprenyl)phenol + 2 reduced [2Fe-2S]-[ferredoxin] + O2 + 2 H(+) = 2-methoxy-6-(all-trans-decaprenyl)benzene-1,4-diol + 2 oxidized [2Fe-2S]-[ferredoxin] + H2O [RHEA:81295]
  4-hydroxy-3-(all-trans-decaprenyl)benzoate + 2 reduced [2Fe-2S]-[ferredoxin] + O2 + 2 H(+) = 3,4-dihydroxy-5-(all-trans-decaprenyl)benzoate + 2 oxidized [2Fe-2S]-[ferredoxin] + H2O [RHEA:81259]
Other members. Genes: Cadr_000023247 (A0A5N4CI36), Cadr_000011344 (A0A5N4DQ67)
